A KEGG organism pathway
Organism: Corynebacterium hindlerae (Prokaryotes > Bacteria > Actinomycetota > Corynebacterium)
Projected from a reference pathway through KEGG orthologs, so not all of it need apply to this organism.

[Genes]
  secD (J5O04_07535): protein translocase subunit SecD [K03072]
  secF (J5O04_07540): protein translocase subunit SecF [K03074]
  secE (J5O04_03350): preprotein translocase subunit SecE [K03073]
  secG (J5O04_07860): preprotein translocase subunit SecG [K03075]
  secY (J5O04_03670): preprotein translocase subunit SecY [K03076]
  yidC (J5O04_01460): membrane protein insertase YidC [K03217]
  yidC (J5O04_02375): membrane protein insertase YidC [K03217]
  secA (J5O04_04625): preprotein translocase subunit SecA [K03070; EC 7.4.2.8]
  secA2 (J5O04_08500): accessory Sec system translocase SecA2 [K03070; EC 7.4.2.8]
  ftsY (J5O04_06630): signal recognition particle-docking protein FtsY [K03110]
  ffh (J5O04_06645): signal recognition particle protein [K03106; EC 3.6.5.4]
  tatA (J5O04_08245): Sec-independent protein translocase subunit TatA [K03116]
  tatB (J5O04_06230): Sec-independent protein translocase subunit TatB [K03117]
  tatC (J5O04_08250): twin-arginine translocase subunit TatC [K03118]

Name of this pathway: Bacterial secretion system - Corynebacterium hindlerae
KEGG pathway chin03070
Class: Environmental Information Processing > Membrane transport
